Organism: Micromonas commoda
Source: MapMan bin assignment (PLAZA 5.0)

Genes assigned to this bin (1):
- MCO12G197

MapMan bin: Protein biosynthesis > ribosome biogenesis > large ribosomal subunit (LSU) > LSU processome > 60S ribosomal subunit cytoplasmic maturation > ribosome assembly GTPase (LSG1)
Identifier: 17.1.2.2.3.1
Parent bin: Protein biosynthesis > ribosome biogenesis > large ribosomal subunit (LSU) > LSU processome > 60S ribosomal subunit cytoplasmic maturation
